Hydrogen sulfide biosynthesis in Hansschlegelia quercus

Class: Sulfur metabolism. Proteins placed by automatic annotation (unreviewed entries).

Sub-pathway: sulfite from sulfate
Step 1 of 3: sulfate adenylyltransferase (EC 2.7.7.4). Genes: cysD (EYR15_08965, A0A4Q9GLG3)
  sulfate + ATP + H(+) = adenosine 5'-phosphosulfate + diphosphate [RHEA:18133]
Step 1 of 3: sulfate adenylyltransferase (EC 2.7.7.4); adenylyl-sulfate kinase (EC 2.7.1.25). Genes: cysN (EYR15_08970, A0A4V2JE50)
  sulfate + ATP + H(+) = adenosine 5'-phosphosulfate + diphosphate [RHEA:18133]
  adenosine 5'-phosphosulfate + ATP = 3'-phosphoadenylyl sulfate + ADP + H(+) [RHEA:24152]
